EMBL GEMs Glycomyces sambucus CGMCC 4 3147: Polyprenyl Metabolism
Organism: Glycomyces sambucus CGMCC 4 3147
4 reactions and 1 gene.
The model file names no subsystems; reactions are grouped by the subsystem or pathway that their identifiers have in BiGG, VMH, KEGG or MetaCyc, so a group may be only a fragment of its pathway.

reaction | equation | compartment | EC | gene rule | PMID
DCPDPS | Farnesyl diphosphate + 7 Isopentenyl diphosphate => 7 Diphosphate + (E,E,E,E,E,E,E,Z,Z) Decaprenyl diphosphate | cytosol | - | - | -
UDPDPS2 | Isopentenyl diphosphate + (E,E,E,E,E,E,E,Z,Z) Decaprenyl diphosphate => Diphosphate + Undecaprenyl diphosphate | cytosol | - | WP_091044592.1 | -
Decaprenyl synthase | Farnesyl diphosphate + 7 Isopentenyl diphosphate => 7 Diphosphate + All trans Decaprenyl diphosphate | cytosol | 2.5.1.91 | - | -
Undecaprenyl-diphosphate synthase | Isopentenyl diphosphate + All trans Decaprenyl diphosphate => Diphosphate + Undecaprenyl diphosphate | cytosol | - | WP_091044592.1 | -